Organism: Companilactobacillus heilongjiangensis. Proteins placed by automatic annotation (unreviewed entries).

Sub-pathway: menaquinol from 1,4-dihydroxy-2-naphthoate
Step 2 of 2: demethylmenaquinone methyltransferase (EC 2.1.1.163). Genes: menG (JP39_00655, A0A0K2L9M4)
  a 2-demethylmenaquinol + S-adenosyl-L-methionine = a menaquinol + S-adenosyl-L-homocysteine + H(+) [RHEA:42640]

Not placed at a step:
Other members. Genes: JP39_07445 (A0A0K2LD73)

Pathway: menaquinone biosynthesis (quinol/quinone metabolism) in Companilactobacillus heilongjiangensis.
